S-adenosyl-L-methionine cycle

Organism: Marchantia polymorpha
Source: Plant Reactome R-MPO-1119501; GO: L-methionine cycle (GO:0033353)

Inferred computationally, by protein orthology, from the curated rice pathway; names of forms and residue numbers follow that pathway's proteins.

Parent pathway: Amino acid metabolism

Steps in order:

1. Adenosylhomocysteinase
Inputs: AdoHcy + H2O
Outputs: LHCYS + Ade-Rib
Compartment: cytosol
Catalyst: Mp2g23570, adenosylhomocysteinase activity (EC 3.13.2.1)
Where:
  AdoHcy = S-adenosyl-L-homocysteine zwitterion
  LHCYS = L-homocysteine
  Ade-Rib = adenosine
Next: step 2

2. 5-methyltetrahydropteroyltriglutamate--homocysteine S-methyltransferase
Inputs: LHCYS + 5-methyltetrahydropteroyltri-L-glutamate
Outputs: L-Met + tetrahydropteroyltri-L-glutamate
Compartment: cytosol
Catalyst: Mp1g04570, 5-methyltetrahydropteroyltriglutamate-homocysteine S-methyltransferase activity (EC 2.1.1.14)
Where:
  5-methyltetrahydropteroyltri-L-glutamate = 5-methyltetrahydropteroyltri-L-glutamic acid
  L-Met = L-methionine zwitterion
  tetrahydropteroyltri-L-glutamate = tetrahydropteroyltri-L-glutamic acid
Follows, from another pathway: cystathionine beta-lyase (in Methionine biosynthesis II)
Next: step 3

3. Methionine adenosyltransferase
Inputs: L-Met + ATP + H2O
Outputs: AdoMet + Pi + PPi
Compartment: cytosol
Catalyst: Mp8g03230, methionine adenosyltransferase activity (EC 2.5.1.6)
Where:
  AdoMet = S-adenosyl-L-methionine zwitterion
Leads on, in another pathway, to: 1-aminocyclopropane-1-carboxylate synthase (in Methionine salvage pathway)

Genes (3): Mp1g04570, Mp2g23570, Mp8g03230